# Rbm33
Organism: Rattus norvegicus (translated from human by orthology)
Identifier: D3ZTA8

Regulation collected from pathway and interaction resources:
1. Foxp3 regulates transcription of Rbm33 [HTRIdb; PMID 20554955]